Biotin metabolism - Sphingomonas daechungensis
KEGG pathway sdh00780
Organism: Sphingomonas daechungensis (Prokaryotes > Bacteria > Alphaproteobacteria > Sphingomonas)
Genes are placed on KEGG's reference pathway by orthology. The organism may not use every step.
Only part of this genome's gene assignments is listed here.
Class: Metabolism > Metabolism of cofactors and vitamins

[Pimeloyl-ACP biosynthesis, BioC-BioH pathway, malonyl-ACP => pimeloyl-ACP (module M00572, partly present)]
Step 1: Malonyl-[acyl-carrier protein] => Malonyl-[acp] methyl ester. Reaction R09543.
Step 2: Malonyl-[acp] methyl ester => 3-Ketoglutaryl-[acp] methyl ester. Malonyl-[acp] methyl ester + Malonyl-[acyl-carrier protein] <=> 3-Ketoglutaryl-[acp] methyl ester + CO2 + Acyl-carrier protein (R10115, EC 2.3.1.179). Catalysed by 3-oxoacyl-[acyl-carrier-protein] synthase II: fabF (H9L15_00285).
Step 3: 3-Ketoglutaryl-[acp] methyl ester => 3-Hydroxyglutaryl-[acp] methyl ester. 3-Ketoglutaryl-[acp] methyl ester + NADPH + H+ <=> 3-Hydroxyglutaryl-[acp] methyl ester + NADP+ (R10116, EC 1.1.1.100). Catalysed by 3-oxoacyl-[acyl-carrier protein] reductase: H9L15_04035, fabG (H9L15_12945).
Step 4: 3-Hydroxyglutaryl-[acp] methyl ester => Enoylglutaryl-[acp] methyl ester. Reaction R10117.
Step 5: Enoylglutaryl-[acp] methyl ester => Glutaryl-[acp] methyl ester. Enoylglutaryl-[acp] methyl ester + NADPH + H+ <=> Glutaryl-[acp] methyl ester + NADP+ (R10118, EC 1.3.1.10). Catalysed by enoyl-[acyl-carrier protein] reductase I: fabI (H9L15_15405).
Step 6: Glutaryl-[acp] methyl ester => 3-Ketopimeloyl-[acp] methyl ester. Glutaryl-[acp] methyl ester + Malonyl-[acyl-carrier protein] <=> 3-Ketopimeloyl-[acp] methyl ester + CO2 + Acyl-carrier protein (R10119, EC 2.3.1.179). Catalysed by 3-oxoacyl-[acyl-carrier-protein] synthase II: fabF.
Step 7: 3-Ketopimeloyl-[acp] methyl ester => 3-Hydroxypimeloyl-[acp] methyl ester. 3-Ketopimeloyl-[acp] methyl ester + NADPH + H+ <=> 3-Hydroxypimeloyl-[acp] methyl ester + NADP+ (R10120, EC 1.1.1.100). Catalysed by 3-oxoacyl-[acyl-carrier protein] reductase: H9L15_04035, fabG.
Step 8: 3-Hydroxypimeloyl-[acp] methyl ester => Enoylpimeloyl-[acp] methyl ester. Reaction R10121.
Step 9: Enoylpimeloyl-[acp] methyl ester => Pimeloyl-[acyl-carrier protein] methyl ester. Enoylpimeloyl-[acp] methyl ester + NADPH + H+ <=> Pimeloyl-[acyl-carrier protein] methyl ester + NADP+ (R10122, EC 1.3.1.10). Catalysed by enoyl-[acyl-carrier protein] reductase I: fabI.
Step 10: Pimeloyl-[acyl-carrier protein] methyl ester => Pimeloyl-[acyl-carrier protein]. Reaction R09725.

[Further reactions]
* Pimeloyl-[acyl-carrier protein] => 8-Amino-7-oxononanoate. Pimeloyl-[acyl-carrier protein] + L-Alanine <=> 8-Amino-7-oxononanoate + Acyl-carrier protein + CO2 (R10124, EC 2.3.1.47). Catalysed by 8-amino-7-oxononanoate synthase: H9L15_15325.
* Pimeloyl-CoA => 8-Amino-7-oxononanoate. Pimeloyl-CoA + L-Alanine <=> 8-Amino-7-oxononanoate + CoA + CO2 (R03210, EC 2.3.1.47). Catalysed by 8-amino-7-oxononanoate synthase: H9L15_15325.
* Biotin => Biotinyl-5'-AMP. ATP + Biotin <=> Diphosphate + Biotinyl-5'-AMP (R01074, EC 6.3.4.15). Catalysed by BirA family transcriptional regulator, biotin operon repressor / biotin---[acetyl-CoA-carboxylase] ligase: H9L15_09340.
* Biotinyl-5'-AMP => Holo-[carboxylase]. Biotinyl-5'-AMP + Apo-[carboxylase] <=> AMP + Holo-[carboxylase] (R05145, EC 6.3.4.15). Catalysed by BirA family transcriptional regulator, biotin operon repressor / biotin---[acetyl-CoA-carboxylase] ligase: H9L15_09340.
